SDC4
Organism: Gallus gallus
Protein name: Syndecan-4

Ligands in cell-cell communication lists:
- ADAM12: listed by ConnectomeDB2025; inferred from the human pair; PMID 12509413
- ANGPTL4: listed by ConnectomeDB2025; inferred from the human pair; PMID 29017031
- CCL5: listed by ConnectomeDB2025; inferred from the human pair; PMID 14637022
- CYR61: listed by ConnectomeDB2025; inferred from the human pair; PMID 16275757
- FGF2 (Fibroblast growth factor 2): listed by ConnectomeDB2025; inferred from the human pair; PMID 15226297, 8621465
- FN1 (Fibronectin): listed by ConnectomeDB2025; inferred from the human pair; PMID 11731446
- LAMA3: listed by ConnectomeDB2025; inferred from the human pair; PMID 11373281
- MDK: listed by ConnectomeDB2025; inferred from the human pair; PMID 15226297, 8621465
- PTN (Pleiotrophin): listed by ConnectomeDB2025; inferred from the human pair; PMID 15226297
- RSPO3: listed by ConnectomeDB2025; inferred from the human pair; PMID 21397842
- TFPI: listed by ConnectomeDB2025; inferred from the human pair; PMID 8621465
- TGM2 (Protein-glutamine gamma-glutamyltransferase 2): listed by ConnectomeDB2025; inferred from the human pair; PMID 19398782
- THBS1: listed by ConnectomeDB2025; inferred from the human pair; PMID 17879962
- THY1 (Thy-1 membrane glycoprotein): listed by ConnectomeDB2025; inferred from the human pair; PMID 25216363